Pectin degradation in Neolewinella litorea

Class: Glycan metabolism. Proteins placed by automatic annotation (unreviewed entries).

Sub-pathway: 2-dehydro-3-deoxy-D-gluconate from pectin
Step 1 of 5: pectinesterase (EC 3.1.1.11). Genes: E4021_04265 (A0A4S4NZR9)
  [(1->4)-alpha-D-galacturonosyl methyl ester](n) + n H2O = [(1->4)-alpha-D-galacturonosyl](n) + n methanol + n H(+) [RHEA:22380]
Step 4 of 5: 5-dehydro-4-deoxy-D-glucuronate isomerase (EC 5.3.1.17). Genes: kduI (E4021_06795, A0A4S4NPY7)
  5-dehydro-4-deoxy-D-glucuronate = 3-deoxy-D-glycero-2,5-hexodiulosonate [RHEA:23896]
